Peptidyl-diphthamide biosynthesis in Scophthalmus maximus

Class: Protein modification. Proteins placed by automatic annotation (unreviewed entries).

Member: 2-(3-amino-3-carboxypropyl)histidine synthase (EC 2.5.1.108). Genes: SMAX5B_015212 (A0A2U9B4U2)
  L-histidyl-[translation elongation factor 2] + S-adenosyl-L-methionine = 2-[(3S)-amino-3-carboxypropyl]-L-histidyl-[translation elongation factor 2] + S-methyl-5'-thioadenosine + H(+) [RHEA:36783]
Member: diphthine methyl ester synthase (EC 2.1.1.314). Genes: SMAX5B_001038 (A0A2U9C3Y2)
  2-[(3S)-amino-3-carboxypropyl]-L-histidyl-[translation elongation factor 2] + 4 S-adenosyl-L-methionine = diphthine methyl ester-[translation elongation factor 2] + 4 S-adenosyl-L-homocysteine + 3 H(+) [RHEA:42652]
Other members. Genes: SMAX5B_001675 (A0A2U9CWB1)
